Carbohydrate metabolism > nucleotide sugar biosynthesis > UDP-D-glucuronic acid biosynthesis > myo-inositol oxidation pathway (MIOP) > myo-inositol oxygenase
Miscanthus sinensis, MapMan bin assignment (PLAZA 5.0)

Identifier: 3.13.3.2.1
Parent bin: Carbohydrate metabolism > nucleotide sugar biosynthesis > UDP-D-glucuronic acid biosynthesis > myo-inositol oxidation pathway (MIOP)

Genes assigned to this bin (2):
- Misin18G165500
- Misin19G160600
